Organism: Burkholderia lata. Proteins placed by automatic annotation (unreviewed entries).

Sub-pathway: D-glyceraldehyde 3-phosphate and glycerone phosphate from D-glucose
Step 4 of 4: fructose-bisphosphate aldolase (EC 4.1.2.13). Genes: Bcep18194_B0565 (Q39A32), Bcep18194_A5957 (Q39DB5)
  beta-D-fructose 1,6-bisphosphate = D-glyceraldehyde 3-phosphate + dihydroxyacetone phosphate [RHEA:14729]

Sub-pathway: D-glyceraldehyde 3-phosphate from glycerone phosphate
Step 1 of 1: triose-phosphate isomerase (EC 5.3.1.1). Genes: tpiA (Bcep18194_A5579, Q39EE3)
  D-glyceraldehyde 3-phosphate = dihydroxyacetone phosphate [RHEA:18585]

Sub-pathway: pyruvate from D-glyceraldehyde 3-phosphate
Step 2 of 5: phosphoglycerate kinase (EC 2.7.2.3). Genes: pgk (Bcep18194_A5959, Q39DB3)
  (2R)-3-phosphoglycerate + ATP = (2R)-3-phospho-glyceroyl phosphate + ADP [RHEA:14801]
Step 5 of 5: pyruvate kinase (EC 2.7.1.40). Genes: Bcep18194_A5958 (Q39DB4)
  pyruvate + ATP = phosphoenolpyruvate + ADP + H(+) [RHEA:18157]

Pathway: glycolysis (carbohydrate degradation) in Burkholderia lata.
